Thiamine diphosphate biosynthesis in Legionella londiniensis

Class: Cofactor biosynthesis. Proteins placed by automatic annotation (unreviewed entries).

Sub-pathway: 4-methyl-5-(2-phosphoethyl)-thiazole from 5-(2-hydroxyethyl)-4-methylthiazole
Step 1 of 1: hydroxyethylthiazole kinase (EC 2.7.1.50). Genes: thiM (Llon_2079, A0A0W0VIJ9)
  5-(2-hydroxyethyl)-4-methylthiazole + ATP = 4-methyl-5-(2-phosphooxyethyl)-thiazole + ADP + H(+) [RHEA:24212]

Sub-pathway: thiamine phosphate from 4-amino-2-methyl-5-diphosphomethylpyrimidine and 4-methyl-5-(2-phosphoethyl)-thiazole
Step 1 of 1: thiamine phosphate synthase (EC 2.5.1.3). Genes: thiDE (Llon_2080, A0A0W0VIG4)
  2-[(2R,5Z)-2-carboxy-4-methylthiazol-5(2H)-ylidene]ethyl phosphate + 4-amino-2-methyl-5-(diphosphooxymethyl)pyrimidine + 2 H(+) = thiamine phosphate + CO2 + diphosphate [RHEA:47844]
  4-methyl-5-(2-phosphooxyethyl)-thiazole + 4-amino-2-methyl-5-(diphosphooxymethyl)pyrimidine + H(+) = thiamine phosphate + diphosphate [RHEA:22328]
  2-(2-carboxy-4-methylthiazol-5-yl)ethyl phosphate + 4-amino-2-methyl-5-(diphosphooxymethyl)pyrimidine + 2 H(+) = thiamine phosphate + CO2 + diphosphate [RHEA:47848]

Sub-pathway: thiamine diphosphate from thiamine phosphate
Step 1 of 1: thiamine-phosphate kinase (EC 2.7.4.16). Genes: thiL (Llon_1034, A0A0W0VPM0)
  thiamine phosphate + ATP = thiamine diphosphate + ADP [RHEA:15913]

Not placed at a step:
Other members. Genes: thiD (Llon_2078, A0A0W0VIF8)
